Receptor: ITGAV_ITGB3
Organism: Danio rerio

Ligands in cell-cell communication lists:
l1cama: listed by CellChatDB; L1CAM signalling; cell-cell contact; PMID 9396761